Organism: Pseudoponticoccus marisrubri. Proteins placed by automatic annotation (unreviewed entries).

Sub-pathway: FMN from riboflavin (ATP route)
Step 1 of 1: riboflavin kinase (EC 2.7.1.26); FAD synthase (EC 2.7.7.2). Genes: AVJ23_08380 (A0A0W7WKQ8)
  riboflavin + ATP = FMN + ADP + H(+) [RHEA:14357]
  FMN + ATP + H(+) = FAD + diphosphate [RHEA:17237]

Pathway: FMN biosynthesis (cofactor biosynthesis) in Pseudoponticoccus marisrubri.
